Organism: Marivivens niveibacter. Proteins placed by automatic annotation (unreviewed entries).

Other members. Genes: acpP (BVC71_04150, A0A251X2P6)

Pathway: KDO(2)-lipid A biosynthesis (glycolipid biosynthesis) in Marivivens niveibacter.
